A KEGG organism pathway
Organism: Georhizobium profundi (Prokaryotes > Bacteria > Alphaproteobacteria > Georhizobium)
The steps and any description are KEGG's general ones. This genome's genes are matched to them by orthology.

[Genes]
* ligA (D5400_08395): NAD-dependent DNA ligase LigA [K01972; EC 6.5.1.2]
* polA (D5400_01550): DNA polymerase I [K02335; EC 2.7.7.7]
* D5400_08460: ATP-dependent DNA helicase [K03657; EC 5.6.2.4]
* D5400_17720: ATP-dependent helicase [K03657; EC 5.6.2.4]
* uvrA (D5400_12995): excinuclease ABC subunit A [K03701]
* uvrB (D5400_10750): excinuclease ABC subunit B [K03702]
* uvrC (D5400_15165): excinuclease ABC subunit C [K03703]
* mfd (D5400_13945): transcription-repair coupling factor [K03723; EC 5.6.2.4]

The pathway described above: Nucleotide excision repair - Georhizobium profundi
KEGG pathway abaw03420
Class: Genetic Information Processing > Replication and repair
